Carnitine biosynthesis in Lophium mytilinum

Class: Amine and polyamine biosynthesis. Proteins placed by automatic annotation (unreviewed entries).

Member: trimethyllysine dioxygenase (EC 1.14.11.8). Genes: BU16DRAFT_547193 (A0A6A6R6A6)
  N(6),N(6),N(6)-trimethyl-L-lysine + 2-oxoglutarate + O2 = (3S)-3-hydroxy-N(6),N(6),N(6)-trimethyl-L-lysine + succinate + CO2 [RHEA:14181]
